L-histidine degradation into L-glutamate in Stappia sediminis

Class: Amino-acid degradation. Proteins placed by automatic annotation (unreviewed entries).

Sub-pathway: N-formimidoyl-L-glutamate from L-histidine
Step 1 of 3: histidine ammonia-lyase (EC 4.3.1.3). Genes: hutH (GR183_11185, A0A7X3LUP6)
  L-histidine = trans-urocanate + NH4(+) [RHEA:21232]
Step 2 of 3: urocanate hydratase (EC 4.2.1.49). Genes: hutU (GR183_11195, A0A7X3LUQ1)
  4-imidazolone-5-propanoate = trans-urocanate + H2O [RHEA:13101]
Step 3 of 3: imidazolonepropionase (EC 3.5.2.7). Genes: hutI (GR183_11180, A0A7X3LUR9)
  4-imidazolone-5-propanoate + H2O = N-formimidoyl-L-glutamate [RHEA:23660]
